NAD(+) biosynthesis in Thauera propionica

Class: Cofactor biosynthesis. Proteins placed by automatic annotation (unreviewed entries).

Sub-pathway: iminoaspartate from L-aspartate (oxidase route)
Step 1 of 1: L-aspartate oxidase (EC 1.4.3.16). Genes: CGK74_08590 (A0A235EZ72)
  L-aspartate + O2 = iminosuccinate + H2O2 [RHEA:25876]

Sub-pathway: nicotinate D-ribonucleotide from nicotinate
Step 1 of 1: nicotinate phosphoribosyltransferase (EC 6.3.4.21). Genes: CGK74_15885 (A0A235EUV1)
  5-phospho-alpha-D-ribose 1-diphosphate + nicotinate + ATP + H2O = nicotinate beta-D-ribonucleotide + ADP + phosphate + diphosphate [RHEA:36163]

Sub-pathway: quinolinate from iminoaspartate
Step 1 of 1: quinolinate synthase (EC 2.5.1.72). Genes: nadA (CGK74_12750, A0A235EWW5)
  iminosuccinate + dihydroxyacetone phosphate = quinolinate + phosphate + 2 H2O + H(+) [RHEA:25888]

Sub-pathway: nicotinate D-ribonucleotide from quinolinate
Step 1 of 1: nicotinate-nucleotide diphosphorylase (carboxylating) (EC 2.4.2.19). Genes: CGK74_08975 (A0A235EZ25)
  nicotinate beta-D-ribonucleotide + CO2 + diphosphate = quinolinate + 5-phospho-alpha-D-ribose 1-diphosphate + 2 H(+) [RHEA:12733]

Sub-pathway: deamido-NAD(+) from nicotinate D-ribonucleotide
Step 1 of 1: nicotinate-nucleotide adenylyltransferase (EC 2.7.7.18). Genes: nadD (CGK74_00870, A0A235F398)
  nicotinate beta-D-ribonucleotide + ATP + H(+) = deamido-NAD(+) + diphosphate [RHEA:22860]

Sub-pathway: NAD(+) from deamido-NAD(+) (L-Gln route)
Step 1 of 1: NAD(+) synthase (glutamine-hydrolyzing) (EC 6.3.5.1). Genes: nadE (CGK74_13145, A0A235EVY3)
  deamido-NAD(+) + L-glutamine + ATP + H2O = L-glutamate + AMP + diphosphate + NAD(+) + H(+) [RHEA:24384]
